trans, trans-farnesyl diphosphate biosynthesis

Organism: Camptotheca acuminata
Source: CacuminataCyc enzyme list, placed on PMN pathways by enzyme name (computationally predicted pathway/genome database)

Reaction steps:
1. prenyl diphosphate <=> 3-methylbut-3-en-1-yl diphosphate (EC 5.3.3.2; IPPISOM-RXN)
   enzyme: isopentenyl-diphosphate Delta-isomerase, encoded by CACGENE09399, CACGENE18349, CACGENE24192
2. prenyl diphosphate + 3-methylbut-3-en-1-yl diphosphate => geranyl diphosphate + diphosphate (EC 2.5.1.1; GPPSYN-RXN)
   enzyme: geranyl diphosphate synthase, encoded by CACGENE26001, CACGENE11567, CACGENE21163
3. geranyl diphosphate + 3-methylbut-3-en-1-yl diphosphate => (2E,6E)-farnesyl diphosphate + diphosphate (EC 2.5.1.10; FPPSYN-RXN)
   enzyme: farnesyl diphosphate synthase, encoded by CACGENE09200
   follows step 1

Genes (7): CACGENE09399, CACGENE18349, CACGENE24192, CACGENE26001, CACGENE11567, CACGENE21163, CACGENE09200

Identifier: PWY-5123
Synonyms: FPP biosynthesis
Pathway class: All-Trans-Farnesyl-PP-Biosynthesis
Part of: superpathway of geranylgeranyldiphosphate biosynthesis I (via mevalonate); superpathway of geranylgeranyl diphosphate biosynthesis II (via MEP)
Linked pathways: prenyl diphosphate -> methylerythritol phosphate pathway I
Evidence in the reference record: experimental

Summary (from the reference record of this pathway):
General Information: Farnesyl pyrophosphate (FPP) is a crucial compound involved in the biosynthesis of a variety of terpenoids including sesquiterpenoids and sterols. Moreover, FPP is also used in posttranslational modifications of proteins (farnesylation) which is believed to act as a membrane attachment device. The biosynthesis of FPP is largely thought to occur in the cytosol where sesquiterpenoids and sterols are produced. This cytosolic FPP is synthesized from the condensation of DMAPP (dimethylallyl pyrophosphate) and two molecules of IPP (isopentenyl pyrophosphate) originating from the mevalonate pathway I [PMID 16179482, 11289612]. However, FPP is also found in other plant organelles (plastids and mitochondria [PMID 14630967, 16179482]) where IPP and DMAPP may also originate from the methylerythritol phosphate pathway I instead of the mevalonate pathway. The synthesis of FPP is the result of two head-to-tail condensation reactions: first GPP (geranyl pyrophosphate) is formed from the condensation of DMAPP and IPP; another IPP molecule is then added to form FPP.
